Organism: Flavobacterium macacae. Proteins placed by automatic annotation (unreviewed entries).

Sub-pathway: 5-oxo-4,5-dihydro-2-furylacetate from catechol
Step 1 of 3: catechol 1,2-dioxygenase (EC 1.13.11.1). Genes: catA (EG849_06605, A0A3P3WAM4)
  catechol + O2 = cis,cis-muconate + 2 H(+) [RHEA:23852]
Step 3 of 3: muconolactone Delta-isomerase (EC 5.3.3.4). Genes: catC (EG849_06610, A0A3P3WBP6)
  (S)-muconolactone = (4,5-dihydro-5-oxofuran-2-yl)-acetate [RHEA:12348]

Pathway: beta-ketoadipate pathway (aromatic compound metabolism) in Flavobacterium macacae.
